Organism: Belliella baltica DSM 15883. Proteins placed by automatic annotation (unreviewed entries).

Sub-pathway: CMP-3-deoxy-D-manno-octulosonate from 3-deoxy-D-manno-octulosonate and CTP
Step 1 of 1: 3-deoxy-manno-octulosonate cytidylyltransferase (EC 2.7.7.38). Genes: kdsB (Belba_3367, I3Z9F2)
  3-deoxy-alpha-D-manno-oct-2-ulosonate + CTP = CMP-3-deoxy-beta-D-manno-octulosonate + diphosphate [RHEA:23448]

Pathway: CMP-3-deoxy-D-manno-octulosonate biosynthesis (nucleotide-sugar biosynthesis) in Belliella baltica DSM 15883.
